Pathway: Fatty acid degradation - Streptomyces cavourensis
KEGG pathway scav00071
Organism: Streptomyces cavourensis (Prokaryotes > Bacteria > Actinomycetota > Streptomyces)
Derived from the reference map by orthology, which does not show that the pathway is active here.
Class: Metabolism > Lipid metabolism

## beta-Oxidation (module M00087, complete in this genome)
Step 1: Palmitoyl-CoA => trans-Hexadec-2-enoyl-CoA. Palmitoyl-CoA + FAD <=> trans-Hexadec-2-enoyl-CoA + FADH2 (R01279, EC 1.3.3.6, 1.3.8.7, 1.3.8.8). Catalysed by acyl-CoA oxidase: CVT27_01605, CVT27_02700, CVT27_10290, CVT27_13315; acyl-CoA dehydrogenase: CVT27_02485, CVT27_05070, CVT27_27070, CVT27_30300; long-chain-acyl-CoA dehydrogenase: CVT27_29860, CVT27_10390.
Step 2: trans-Hexadec-2-enoyl-CoA <=> (S)-3-Hydroxyhexadecanoyl-CoA. (S)-3-Hydroxyhexadecanoyl-CoA <=> trans-Hexadec-2-enoyl-CoA + H2O (R04738, EC 4.2.1.17). Catalysed by enoyl-CoA hydratase: CVT27_28730, CVT27_24365; 3-hydroxyacyl-CoA dehydrogenase / enoyl-CoA hydratase / 3-hydroxybutyryl-CoA epimerase: CVT27_29870.
Step 3: (S)-3-Hydroxyhexadecanoyl-CoA <=> 3-Oxopalmitoyl-CoA. (S)-3-Hydroxyhexadecanoyl-CoA + NAD+ <=> 3-Oxopalmitoyl-CoA + NADH + H+ (R04737, EC 1.1.1.35). Catalysed by 3-hydroxyacyl-CoA dehydrogenase / enoyl-CoA hydratase / 3-hydroxybutyryl-CoA epimerase: CVT27_29870.
Step 4: 3-Oxopalmitoyl-CoA <=> Tetradecanoyl-CoA + Acetyl-CoA. Tetradecanoyl-CoA + Acetyl-CoA <=> CoA + 3-Oxopalmitoyl-CoA (R03991, EC 2.3.1.16). Catalysed by acetyl-CoA acyltransferase: CVT27_06740, CVT27_08430, CVT27_08235, CVT27_27345.
Step 5: Tetradecanoyl-CoA => trans-Tetradec-2-enoyl-CoA. Tetradecanoyl-CoA + FAD <=> trans-Tetradec-2-enoyl-CoA + FADH2 (R03990, EC 1.3.3.6, 1.3.8.7, 1.3.8.8). Catalysed by acyl-CoA oxidase: CVT27_01605, CVT27_02700, CVT27_10290, CVT27_13315; acyl-CoA dehydrogenase: CVT27_02485, CVT27_05070, CVT27_27070, CVT27_30300; long-chain-acyl-CoA dehydrogenase: CVT27_29860, CVT27_10390.
Step 6: trans-Tetradec-2-enoyl-CoA <=> (S)-3-Hydroxytetradecanoyl-CoA. (S)-3-Hydroxytetradecanoyl-CoA <=> trans-Tetradec-2-enoyl-CoA + H2O (R04740, EC 4.2.1.17). Catalysed by enoyl-CoA hydratase: CVT27_28730, CVT27_24365; 3-hydroxyacyl-CoA dehydrogenase / enoyl-CoA hydratase / 3-hydroxybutyryl-CoA epimerase: CVT27_29870.
Step 7: (S)-3-Hydroxytetradecanoyl-CoA <=> 3-Oxotetradecanoyl-CoA. (S)-3-Hydroxytetradecanoyl-CoA + NAD+ <=> 3-Oxotetradecanoyl-CoA + NADH (R04739, EC 1.1.1.35). Catalysed by 3-hydroxyacyl-CoA dehydrogenase / enoyl-CoA hydratase / 3-hydroxybutyryl-CoA epimerase: CVT27_29870.
Step 8: 3-Oxotetradecanoyl-CoA <=> Lauroyl-CoA + Acetyl-CoA. Lauroyl-CoA + Acetyl-CoA <=> CoA + 3-Oxotetradecanoyl-CoA (R03858, EC 2.3.1.16). Catalysed by acetyl-CoA acyltransferase: CVT27_06740, CVT27_08430, CVT27_08235, CVT27_27345.
Step 9: Lauroyl-CoA => 2-trans-Dodecenoyl-CoA. Lauroyl-CoA + FAD <=> 2-trans-Dodecenoyl-CoA + FADH2 (R03857, EC 1.3.3.6, 1.3.8.7, 1.3.8.8). Catalysed by acyl-CoA oxidase: CVT27_01605, CVT27_02700, CVT27_10290, CVT27_13315; acyl-CoA dehydrogenase: CVT27_02485, CVT27_05070, CVT27_27070, CVT27_30300; long-chain-acyl-CoA dehydrogenase: CVT27_29860, CVT27_10390.
Step 10: 2-trans-Dodecenoyl-CoA <=> (S)-3-Hydroxydodecanoyl-CoA. (S)-3-Hydroxydodecanoyl-CoA <=> 2-trans-Dodecenoyl-CoA + H2O (R04170, EC 4.2.1.17). Catalysed by enoyl-CoA hydratase: CVT27_28730, CVT27_24365; 3-hydroxyacyl-CoA dehydrogenase / enoyl-CoA hydratase / 3-hydroxybutyryl-CoA epimerase: CVT27_29870.
Step 11: (S)-3-Hydroxydodecanoyl-CoA <=> 3-Oxododecanoyl-CoA. (S)-3-Hydroxydodecanoyl-CoA + NAD+ <=> 3-Oxododecanoyl-CoA + NADH + H+ (R04741, EC 1.1.1.35). Catalysed by 3-hydroxyacyl-CoA dehydrogenase / enoyl-CoA hydratase / 3-hydroxybutyryl-CoA epimerase: CVT27_29870.
Step 12: 3-Oxododecanoyl-CoA <=> Decanoyl-CoA + Acetyl-CoA. Decanoyl-CoA + Acetyl-CoA <=> CoA + 3-Oxododecanoyl-CoA (R04742, EC 2.3.1.16). Catalysed by acetyl-CoA acyltransferase: CVT27_06740, CVT27_08430, CVT27_08235, CVT27_27345.
Step 13: Decanoyl-CoA => trans-Dec-2-enoyl-CoA. Decanoyl-CoA + FAD <=> trans-Dec-2-enoyl-CoA + FADH2 (R04754, EC 1.3.3.6, 1.3.8.7, 1.3.8.8). Catalysed by acyl-CoA oxidase: CVT27_01605, CVT27_02700, CVT27_10290, CVT27_13315; acyl-CoA dehydrogenase: CVT27_02485, CVT27_05070, CVT27_27070, CVT27_30300; long-chain-acyl-CoA dehydrogenase: CVT27_29860, CVT27_10390.
Step 14: trans-Dec-2-enoyl-CoA <=> (S)-Hydroxydecanoyl-CoA. (S)-Hydroxydecanoyl-CoA <=> trans-Dec-2-enoyl-CoA + H2O (R04744, EC 4.2.1.17). Catalysed by enoyl-CoA hydratase: CVT27_28730, CVT27_24365; 3-hydroxyacyl-CoA dehydrogenase / enoyl-CoA hydratase / 3-hydroxybutyryl-CoA epimerase: CVT27_29870.
Step 15: (S)-Hydroxydecanoyl-CoA <=> 3-Oxodecanoyl-CoA. Reaction R04743. No gene is listed for this step.
Step 16: 3-Oxodecanoyl-CoA <=> Octanoyl-CoA + Acetyl-CoA. Octanoyl-CoA + Acetyl-CoA <=> CoA + 3-Oxodecanoyl-CoA (R03778, EC 2.3.1.16). Catalysed by acetyl-CoA acyltransferase: CVT27_06740, CVT27_08430, CVT27_08235, CVT27_27345.
Step 17: Octanoyl-CoA => trans-Oct-2-enoyl-CoA. Octanoyl-CoA + FAD <=> trans-Oct-2-enoyl-CoA + FADH2 (R03777, EC 1.3.3.6, 1.3.8.7, 1.3.8.8). Catalysed by acyl-CoA oxidase: CVT27_01605, CVT27_02700, CVT27_10290, CVT27_13315; acyl-CoA dehydrogenase: CVT27_02485, CVT27_05070, CVT27_27070, CVT27_30300; long-chain-acyl-CoA dehydrogenase: CVT27_29860, CVT27_10390.
Step 18: trans-Oct-2-enoyl-CoA <=> (S)-3-Hydroxyoctanoyl-CoA. (S)-3-Hydroxyoctanoyl-CoA <=> trans-Oct-2-enoyl-CoA + H2O (R04746, EC 4.2.1.17). Catalysed by enoyl-CoA hydratase: CVT27_28730, CVT27_24365; 3-hydroxyacyl-CoA dehydrogenase / enoyl-CoA hydratase / 3-hydroxybutyryl-CoA epimerase: CVT27_29870.
Step 19: (S)-3-Hydroxyoctanoyl-CoA <=> 3-Oxooctanoyl-CoA. (S)-3-Hydroxyoctanoyl-CoA + NAD+ <=> 3-Oxooctanoyl-CoA + NADH + H+ (R04745, EC 1.1.1.35). Catalysed by 3-hydroxyacyl-CoA dehydrogenase / enoyl-CoA hydratase / 3-hydroxybutyryl-CoA epimerase: CVT27_29870.
Step 20: 3-Oxooctanoyl-CoA <=> Hexanoyl-CoA + Acetyl-CoA. Hexanoyl-CoA + Acetyl-CoA <=> CoA + 3-Oxooctanoyl-CoA (R04747, EC 2.3.1.16). Catalysed by acetyl-CoA acyltransferase: CVT27_06740, CVT27_08430, CVT27_08235, CVT27_27345.
Step 21: Hexanoyl-CoA => trans-Hex-2-enoyl-CoA. Hexanoyl-CoA + FAD <=> trans-Hex-2-enoyl-CoA + FADH2 (R04751, EC 1.3.3.6, 1.3.8.7, 1.3.8.8). Catalysed by acyl-CoA oxidase: CVT27_01605, CVT27_02700, CVT27_10290, CVT27_13315; acyl-CoA dehydrogenase: CVT27_02485, CVT27_05070, CVT27_27070, CVT27_30300; long-chain-acyl-CoA dehydrogenase: CVT27_29860, CVT27_10390.
Step 22: trans-Hex-2-enoyl-CoA <=> (S)-Hydroxyhexanoyl-CoA. (S)-Hydroxyhexanoyl-CoA <=> trans-Hex-2-enoyl-CoA + H2O (R04749, EC 4.2.1.17). Catalysed by enoyl-CoA hydratase: CVT27_28730, CVT27_24365; 3-hydroxyacyl-CoA dehydrogenase / enoyl-CoA hydratase / 3-hydroxybutyryl-CoA epimerase: CVT27_29870.
Step 23: (S)-Hydroxyhexanoyl-CoA <=> 3-Oxohexanoyl-CoA. (S)-Hydroxyhexanoyl-CoA + NAD+ <=> 3-Oxohexanoyl-CoA + NADH + H+ (R04748, EC 1.1.1.35). Catalysed by 3-hydroxyacyl-CoA dehydrogenase / enoyl-CoA hydratase / 3-hydroxybutyryl-CoA epimerase: CVT27_29870.
Step 24: 3-Oxohexanoyl-CoA <=> Butanoyl-CoA + Acetyl-CoA. Acetyl-CoA + Butanoyl-CoA <=> CoA + 3-Oxohexanoyl-CoA (R01177, EC 2.3.1.16, 2.3.1.9). Catalysed by acetyl-CoA C-acetyltransferase: CVT27_00480, CVT27_06740, CVT27_08430, CVT27_11960, CVT27_13300, CVT27_24085, CVT27_27855, CVT27_29865; acetyl-CoA acyltransferase: CVT27_06740, CVT27_08430, CVT27_08235, CVT27_27345.
Step 25: Butanoyl-CoA => Crotonoyl-CoA. Butanoyl-CoA + FAD <=> FADH2 + Crotonoyl-CoA (R01175, EC 1.3.3.6, 1.3.8.7). Catalysed by acyl-CoA oxidase: CVT27_01605, CVT27_02700, CVT27_10290, CVT27_13315; acyl-CoA dehydrogenase: CVT27_02485, CVT27_05070, CVT27_27070, CVT27_30300.
Step 26: Crotonoyl-CoA <=> (S)-3-Hydroxybutanoyl-CoA. (S)-3-Hydroxybutanoyl-CoA <=> Crotonoyl-CoA + H2O (R03026, EC 4.2.1.17). Catalysed by enoyl-CoA hydratase: CVT27_28730, CVT27_24365; 3-hydroxyacyl-CoA dehydrogenase / enoyl-CoA hydratase / 3-hydroxybutyryl-CoA epimerase: CVT27_29870.
Step 27: (S)-3-Hydroxybutanoyl-CoA <=> Acetoacetyl-CoA. (S)-3-Hydroxybutanoyl-CoA + NAD+ <=> Acetoacetyl-CoA + NADH + H+ (R01975, EC 1.1.1.35). Catalysed by 3-hydroxyacyl-CoA dehydrogenase / enoyl-CoA hydratase / 3-hydroxybutyryl-CoA epimerase: CVT27_29870.
Step 28: Acetoacetyl-CoA <=> Acetyl-CoA. 2 Acetyl-CoA <=> CoA + Acetoacetyl-CoA (R00238, EC 2.3.1.16, 2.3.1.9). Catalysed by acetyl-CoA C-acetyltransferase: CVT27_00480, CVT27_06740, CVT27_08430, CVT27_11960, CVT27_13300, CVT27_24085, CVT27_27855, CVT27_29865; acetyl-CoA acyltransferase: CVT27_06740, CVT27_08430, CVT27_08235, CVT27_27345.

## Further reactions
- Hexadecanoic acid <=> Palmitoyl-CoA. ATP + Hexadecanoic acid + CoA <=> AMP + Palmitoyl-CoA + Diphosphate (R01280, EC 6.2.1.3). Catalysed by long-chain-fatty-acid---CoA ligase: CVT27_00540, CVT27_05085, CVT27_07350, CVT27_09360, CVT27_13295, CVT27_13350, CVT27_29260, CVT27_30435.
- (S)-3-Hydroxybutanoyl-CoA <=> (R)-3-Hydroxybutanoyl-CoA (R03276, EC 5.1.2.3). Catalysed by 3-hydroxyacyl-CoA dehydrogenase / enoyl-CoA hydratase / 3-hydroxybutyryl-CoA epimerase: CVT27_29870.
- Glutaryl-CoA => Crotonoyl-CoA. Glutaryl-CoA + FAD <=> FADH2 + Crotonoyl-CoA + CO2 (R02487, EC 1.3.8.6). Catalysed by glutaryl-CoA dehydrogenase: CVT27_05385.
- Primary alcohol <=> Aldehyde. Primary alcohol + NAD+ <=> Aldehyde + NADH + H+ (R00623, EC 1.1.1.1). Catalysed by S-(hydroxymethyl)glutathione dehydrogenase / alcohol dehydrogenase: CVT27_05150, CVT27_08220; alcohol dehydrogenase, propanol-preferring: CVT27_01525.
- Aldehyde <=> Fatty acid. Aldehyde + NAD+ + H2O <=> Fatty acid + NADH + H+ (R00631, EC 1.2.1.3). Catalysed by aldehyde dehydrogenase (NAD+): CVT27_03880, CVT27_05155, CVT27_08395, CVT27_09785, CVT27_14080, CVT27_21740.
- Oxidized rubredoxin => Reduced rubredoxin. 2 Reduced rubredoxin + NAD+ + H+ <=> 2 Oxidized rubredoxin + NADH (R02000, EC 1.18.1.3). Catalysed by 3-phenylpropionate/trans-cinnamate dioxygenase ferredoxin reductase component: CVT27_07225, CVT27_08880.

## Modules complete in this genome
- beta-Oxidation, acyl-CoA synthesis (M00086)
- beta-Oxidation (M00087)
